# Carbohydrate metabolism > sucrose metabolism > degradation > sucrose synthase

Organism: Oryza sativa Japonica Group
Source: MapMan bin assignment (MapMan store resource 541)

Genes assigned to this bin (7):
LOC4340386, LOC4332788, LOC4331252, LOC4333062, LOC4335303, LOC4343910, LOC4335447

Identifier: 3.1.4.2
Parent bin: Carbohydrate metabolism > sucrose metabolism > degradation
